# Cellular respiration > oxidative phosphorylation > NADH dehydrogenase complex

Organism: Trifolium pratense
Source: MapMan bin assignment (PLAZA 5.0)

Cellular respiration > oxidative phosphorylation > NADH dehydrogenase complex > module N (electron input) (3):
- TPR.G23206
- TPR.G25178
- TPR.G37240

Cellular respiration > oxidative phosphorylation > NADH dehydrogenase complex > module Q (electron output) (2):
TPR.G3591, TPR.G9766

Cellular respiration > oxidative phosphorylation > NADH dehydrogenase complex > module P (proton translocation) (3):
- TPR.G28320
- TPR.G39971
- TPR.G40594

Cellular respiration > oxidative phosphorylation > NADH dehydrogenase complex > non-core modules (30):
TPR.G4015 TPR.G25632 TPR.G2036 TPR.G37704 TPR.G36608 TPR.G21357 TPR.G2371 TPR.G37794 TPR.G6546 TPR.G17236 TPR.G20185 TPR.G27187 TPR.G779 TPR.G17128 TPR.G8538 TPR.G23640 TPR.G27150 TPR.G24266 TPR.G27391 TPR.G34164 TPR.G8456 TPR.G2488 TPR.G27257 TPR.G32174 TPR.G10599
TPR.G17376 TPR.G9599 TPR.G17077 TPR.G5902 TPR.G27937

Cellular respiration > oxidative phosphorylation > NADH dehydrogenase complex > assembly (1):
TPR.G26406

Identifier: 2.4.1
Parent bin: Cellular respiration > oxidative phosphorylation
Child terms with annotated genes: Cellular respiration > oxidative phosphorylation > NADH dehydrogenase complex > module N (electron input) (3); Cellular respiration > oxidative phosphorylation > NADH dehydrogenase complex > module Q (electron output) (2); Cellular respiration > oxidative phosphorylation > NADH dehydrogenase complex > module P (proton translocation) (3); Cellular respiration > oxidative phosphorylation > NADH dehydrogenase complex > non-core modules (30); Cellular respiration > oxidative phosphorylation > NADH dehydrogenase complex > assembly (1)
